Phytohormone action > jasmonic acid > perception and signal transduction > receptor complex > component COI
Populus trichocarpa, MapMan bin assignment (PLAZA 5.0)

Identifier: 11.7.2.1.1
Parent bin: Phytohormone action > jasmonic acid > perception and signal transduction > receptor complex

Genes assigned to this bin (2):
- LOC7490347 (coronatine-insensitive protein 1)
- LOC7494475 (coronatine-insensitive protein 1)
